Butanoate metabolism in Burkholderia sp. (strain CCGE1003)
Subsystem of Path2Models BMID000000141562, a genome-scale metabolic model of Burkholderia sp. (strain CCGE1003). It holds 32 reactions and 98 genes.
The model assigns no subsystems; reactions are grouped by the KEGG pathway of their KEGG reaction, so a group may be only a fragment of its pathway. Arrows are two-way because the pipeline did not curate directions.

1. Butanoyl-CoA:oxygen 2-oxidoreductase, EC 1.3.3.6, 1.3.8.1, 1.3.8.7, 1.3.99.-, 1.3.99.2, 1.3.99.3
   H(+) + crotonoyl-CoA(4-) + FADH2 <-> H(+) + butanoyl-CoA + FAD  (intracellular)
   Genes: BC1003_1953 or BC1003_1434 or BC1003_2296 or BC1003_4832

2. Butanoyl-CoA:(acceptor) 2,3-oxidoreductase, EC 1.3.1.44, 1.3.8.1, 1.3.99.2
   H(+) + NADH(2-) + crotonoyl-CoA(4-) <-> butanoyl-CoA + NAD(+)  (intracellular)
   Genes: BC1003_1434 or BC1003_1953 or BC1003_2296 or BC1003_4832 or MetaCyc_GBXV_1732_MONOMER

3. butanoyl-CoA:phosphate butanoyltransferase, EC 2.3.1.19
   CoA + butanoyl phosphate(2-) <-> butanoyl-CoA + phosphate  (intracellular)
   Genes: MetaCyc_GBXV_1392_MONOMER

4. butanal:NADP+ oxidoreductase (CoA-acylating), EC 1.2.1.10, 1.2.1.57
   H(+) + butanoyl-CoA + NADPH <-> butanal + CoA + NADP(+)  (intracellular)

5. R03544, EC 1.1.1.-
   H(+) + NADH(2-) + butanal <-> butan-1-ol + NAD(+)  (intracellular)

6. R03545, EC 1.1.1.-
   H(+) + butanal + NADPH <-> butan-1-ol + NADP(+)  (intracellular)

7. Succinate-semialdehyde:NADP+ oxidoreductase, EC 1.2.1.16, 1.2.1.79
   2 H(+) + succinate(2-) + NADPH <-> 4-oxobutanoate + H2O + NADP(+)  (intracellular)
   Genes: BC1003_0628 or BC1003_1817 or BC1003_4348 or BC1003_4668 or BC1003_5264 or MetaCyc_GBXV_5339_MONOMER or MetaCyc_GBXV_4417_MONOMER or MetaCyc_GBXV_4743_MONOMER

8. (S)-3-Hydroxybutanoyl-CoA:NADP+ oxidoreductase, EC 1.1.1.157, 1.1.1.35
   H(+) + acetoacetyl-CoA(4-) + NADPH <-> (S)-3-hydroxybutanoyl-CoA(4-) + NADP(+)  (intracellular)
   Genes: BC1003_2292 or BC1003_4645 or BC1003_5259 or BC1003_0387 or BC1003_1055 or BC1003_1640

9. (S)-3-Hydroxybutanoyl-CoA:NAD+ oxidoreductase, EC 1.1.1.157, 1.1.1.211, 1.1.1.35
   H(+) + NADH(2-) + acetoacetyl-CoA(4-) <-> (S)-3-hydroxybutanoyl-CoA(4-) + NAD(+)  (intracellular)
   Genes: BC1003_0387 or BC1003_1055 or BC1003_1640 or BC1003_2292 or BC1003_4645 or BC1003_5259

10. (S)-3-Hydroxybutanoyl-CoA hydro-lyase, EC 4.2.1.-, 4.2.1.116, 4.2.1.17, 4.2.1.55
   H2O + crotonoyl-CoA(4-) <-> (S)-3-hydroxybutanoyl-CoA(4-)  (intracellular)
   Genes: BC1003_0223 or BC1003_3071 or BC1003_6059 or MetaCyc_GBXV_3869_MONOMER or MetaCyc_GBXV_4804_MONOMER or MetaCyc_GBXV_4907_MONOMER or MetaCyc_GBXV_4941_MONOMER or MetaCyc_GBXV_5198_MONOMER or MetaCyc_GBXV_5486_MONOMER or MetaCyc_GBXV_5558_MONOMER or MetaCyc_GBXV_5652_MONOMER or MetaCyc_GBXV_5653_MONOMER or MetaCyc_GBXV_5990_MONOMER or MetaCyc_GBXV_6144_MONOMER or MetaCyc_GBXV_226_MONOMER or MetaCyc_GBXV_393_MONOMER or MetaCyc_GBXV_510_MONOMER or MetaCyc_GBXV_599_MONOMER or MetaCyc_GBXV_661_MONOMER or MetaCyc_GBXV_697_MONOMER or MetaCyc_GBXV_1352_MONOMER or MetaCyc_GBXV_1482_MONOMER or MetaCyc_GBXV_2325_MONOMER or MetaCyc_GBXV_2330_MONOMER or MetaCyc_GBXV_2632_MONOMER or MetaCyc_GBXV_3129_MONOMER

11. (R)-3-Hydroxybutanoate:NAD+ oxidoreductase, EC 1.1.1.30
   (R)-3-hydroxybutanoate + NAD(+) <-> H(+) + NADH(2-) + acetoacetate  (intracellular)
   Genes: BC1003_2078 or BC1003_2273 or MetaCyc_GBXV_2300_MONOMER

12. (S)-3-hydroxy-3-methylglutaryl-CoA acetoacetate-lyase (acetyl-CoA-forming), EC 4.1.3.4
   acetoacetate + acetyl-CoA(4-) <-> (3S)-3-hydroxy-3-methylglutaryl-CoA(5-)  (intracellular)
   Genes: BC1003_0190 or BC1003_0537 or BC1003_4698

13. succinyl-CoA:acetoacetate CoA-transferase, EC 2.8.3.5
   acetoacetate + succinyl-CoA(5-) <-> acetoacetyl-CoA(4-) + succinate(2-)  (intracellular)
   Genes: BC1003_2386 or BC1003_2387

14. Acetyl-CoA:acetyl-CoA C-acetyltransferase, EC 2.3.1.16, 2.3.1.9
   CoA + acetoacetyl-CoA(4-) <-> 2 acetyl-CoA(4-)  (intracellular)
   Genes: BC1003_0202 or BC1003_0698 or BC1003_1557 or BC1003_1562 or BC1003_1641 or BC1003_1956 or BC1003_5944

15. Acetyl-CoA:formate C-acetyltransferase, EC 1.97.1.4, 2.3.1.54
   CoA + pyruvate <-> acetyl-CoA(4-) + formate  (intracellular)
   Genes: BC1003_1153 or BC1003_1154 or BC1003_1155 or BC1003_1987 or BC1003_2097 or BC1003_2098 or BC1003_2099 or BC1003_3519 or BC1003_5962

16. pyruvate:ferredoxin 2-oxidoreductase (CoA-acetylating), EC 1.2.7.-, 1.2.7.1
   H(+) + CO(2) + reduced ferredoxin + acetyl-CoA(4-) <-> CoA + oxidized ferredoxin + pyruvate  (intracellular)
   Genes: BC1003_1153 or BC1003_1154 or BC1003_1155 or BC1003_1987 or BC1003_2097 or BC1003_2098 or BC1003_2099 or BC1003_3519 or BC1003_5962

17. pyruvate:pyruvate acetaldehydetransferase (decarboxylating), EC 2.2.1.6, 4.1.3.18
   H(+) + 2 pyruvate <-> CO(2) + 2-acetyllactate  (intracellular)
   Genes: BC1003_1031 or BC1003_2334 or BC1003_2335 or BC1003_3429 or BC1003_4300 or MetaCyc_GBXV_2367_MONOMER

18. (R)-Malate:NAD+ oxidoreductase (decarboxylating), EC 1.1.1.83
   (R)-malate(2-) + NAD(+) <-> NADH(2-) + CO(2) + pyruvate  (intracellular)
   Genes: BC1003_4166 or BC1003_4342

19. L-glutamate 1-carboxy-lyase (4-aminobutanoate-forming), EC 4.1.1.15, 4.1.1.19
   H(+) + L-glutamate <-> CO(2) + 4-aminobutanoate  (intracellular)
   Genes: MetaCyc_GBXV_876_MONOMER

20. 4-aminobutanoate:2-oxoglutarate aminotransferase, EC 2.6.1.19
   4-oxobutanoate + L-glutamate <-> 4-aminobutanoate + 2-oxoglutarate  (intracellular)
   Genes: BC1003_5265 or MetaCyc_GBXV_5340_MONOMER

21. 4-aminobutyrate transaminase (pyruvate dependent), EC 2.6.1.-, 2.6.1.96
   4-oxobutanoate + L-alanine zwitterion <-> 4-aminobutanoate + pyruvate  (intracellular)
   Genes: BC1003_5265

22. Succinate-semialdehyde:NAD+ oxidoreductase, EC 1.2.1.16, 1.2.1.24
   2 H(+) + NADH(2-) + succinate(2-) <-> 4-oxobutanoate + H2O + NAD(+)  (intracellular)
   Genes: BC1003_0628 or BC1003_1817 or BC1003_4348 or BC1003_4668 or BC1003_5264 or MetaCyc_GBXV_5339_MONOMER

23. (R,R)-Butane-2,3-diol:NAD+ oxidoreductase, EC 1.1.1.4
   H(+) + NADH(2-) + (R)-acetoin <-> (R,R)-butane-2,3-diol + NAD(+)  (intracellular)
   Genes: BC1003_2096

24. (R)-Acetoin:NAD+ oxidoreductase, EC 1.1.1.303, 1.1.1.4, 1.1.1.5
   H(+) + NADH(2-) + butane-2,3-dione <-> (R)-acetoin + NAD(+)  (intracellular)
   Genes: BC1003_2096

25. (R)-3-Hydroxybutanoyl-CoA:NADP+ oxidoreductase, EC 1.1.1.36
   H(+) + acetoacetyl-CoA(4-) + NADPH <-> (R)-3-hydroxybutanoyl-CoA(4-) + NADP(+)  (intracellular)
   Genes: BC1003_1558 or BC1003_1736

26. R04254, EC 2.3.1.-
   CoA + poly(3-hydroxybutyrate) <-> (R)-3-hydroxybutanoyl-CoA(4-)  (intracellular)
   Genes: BC1003_1556 or BC1003_1738

27. (3R)-3-Hydroxybutanoyl-CoA hydro-lyase, EC 1.1.1.36, 4.2.1.55
   H2O + crotonoyl-CoA(4-) <-> (R)-3-hydroxybutanoyl-CoA(4-)  (intracellular)

28. Succinate:ubiquinone oxidoreductase, EC 1.3.5.1
   succinate(2-) + Ubiquinone <-> Ubiquinol + fumarate(2-)  (intracellular)
   Genes: BC1003_4495 or BC1003_4496 or BC1003_4497 or BC1003_4498 or BC1003_4603 or BC1003_4604 or BC1003_4605 or BC1003_4606

29. Maleate cis-trans-isomerase, EC 5.2.1.1
   fumarate(2-) <-> maleate(2-)  (intracellular)
   Genes: BC1003_4456

30. (R)-3-((R)-3-Hydroxybutanoyloxy)-butanoate hydroxybutanoylhydrolase, EC 3.1.1.22
   H2O + (R)-3-[(R)-3-hydroxybutanoyloxy]butanoate <-> H(+) + 2 (R)-3-hydroxybutanoate  (intracellular)
   Genes: BC1003_4271 or MetaCyc_GBXV_4340_MONOMER

31. R05118, EC 3.1.1.75
   (R)-3-[(R)-3-hydroxybutanoyloxy]butanoate + Poly[(R)-3-hydroxybutanoate]x <-> H2O + poly(3-hydroxybutyrate)  (intracellular)
   Genes: BC1003_1021

32. ATP:butanoate 1-phosphotransferase, EC 2.7.2.7
   ATP + butyrate <-> butanoyl phosphate(2-) + ADP  (intracellular)

Genes: BC1003_1953, BC1003_1434, BC1003_2296, BC1003_4832, BC1003_0387, BC1003_1055, BC1003_1640, BC1003_2292, BC1003_4645, BC1003_5259, BC1003_0223, BC1003_3071, BC1003_6059, MetaCyc_GBXV_3869_MONOMER, MetaCyc_GBXV_4804_MONOMER, MetaCyc_GBXV_4907_MONOMER, MetaCyc_GBXV_4941_MONOMER, MetaCyc_GBXV_5198_MONOMER, MetaCyc_GBXV_5486_MONOMER, MetaCyc_GBXV_5558_MONOMER, MetaCyc_GBXV_5652_MONOMER, MetaCyc_GBXV_5653_MONOMER, MetaCyc_GBXV_5990_MONOMER, MetaCyc_GBXV_6144_MONOMER, MetaCyc_GBXV_226_MONOMER, MetaCyc_GBXV_393_MONOMER, MetaCyc_GBXV_510_MONOMER, MetaCyc_GBXV_599_MONOMER, MetaCyc_GBXV_661_MONOMER, MetaCyc_GBXV_697_MONOMER, MetaCyc_GBXV_1352_MONOMER, MetaCyc_GBXV_1482_MONOMER, MetaCyc_GBXV_2325_MONOMER, MetaCyc_GBXV_2330_MONOMER, MetaCyc_GBXV_2632_MONOMER, MetaCyc_GBXV_3129_MONOMER, BC1003_0202, BC1003_0698, BC1003_1557, BC1003_1562, BC1003_1641, BC1003_1956, BC1003_5944, BC1003_0190, BC1003_0537, BC1003_4698, BC1003_2078, BC1003_2273, MetaCyc_GBXV_2300_MONOMER, BC1003_2386, BC1003_2387, BC1003_0628, BC1003_1817, BC1003_4348, BC1003_4668, BC1003_5264, MetaCyc_GBXV_5339_MONOMER, MetaCyc_GBXV_4417_MONOMER, MetaCyc_GBXV_4743_MONOMER, BC1003_5265, MetaCyc_GBXV_5340_MONOMER, BC1003_1031, BC1003_2334, BC1003_2335, BC1003_3429, BC1003_4300, MetaCyc_GBXV_2367_MONOMER, BC1003_1558, BC1003_1736, BC1003_4271, MetaCyc_GBXV_4340_MONOMER, BC1003_1556, BC1003_1738, BC1003_1021, BC1003_4166, BC1003_4342, BC1003_4456, BC1003_2096, MetaCyc_GBXV_1732_MONOMER, BC1003_1153, BC1003_1154, BC1003_1155, BC1003_1987, BC1003_2097, BC1003_2098, BC1003_2099, BC1003_3519, BC1003_5962, BC1003_4495, BC1003_4496, BC1003_4497, BC1003_4498, BC1003_4603, BC1003_4604, BC1003_4605, BC1003_4606, MetaCyc_GBXV_1392_MONOMER, MetaCyc_GBXV_876_MONOMER